# Nitrotoluene degradation - Cytobacillus dafuensis
KEGG pathway bda00633
Organism: Cytobacillus dafuensis (Prokaryotes > Bacteria > Bacilli > Cytobacillus)
Derived from the reference map by orthology, which does not show that the pathway is active here.
Only part of this genome's gene assignments is listed here.
Class: Metabolism > Xenobiotics biodegradation and metabolism

Reactions
- 2,4-Diamino-6-nitrotoluene <=> 2,4-Diamino-6-hydroxylaminotoluene (R08034, EC 1.2.7.1). Catalysed by pyruvate ferredoxin oxidoreductase alpha subunit: FSZ17_08725.
